2582419.3 (emmamglass/ProbioticsAndWomensHealth): Pentose and glucuronate interconversions
Organism: Dialister hominis
5 reactions and 10 genes.
The model file names no subsystems; reactions are grouped by the subsystem or pathway that their identifiers have in BiGG, VMH, KEGG or MetaCyc, so a group may be only a fragment of its pathway.
Gene identifiers with a prefix, such as dho:Dia5BBH33_15200, appear to be sequence matches in KEGG and can belong to other species.

1. 2,5-dioxopentanoate:NADP+ 5-oxidoreductase, EC 1.2.1.26, 1.2.1.3
   2,5-Dioxopentanoate + NADP + H2O <=> NADPH + 2-Oxoglutarate + 2 H+  (cytosol)
   Genes: dho:Dia5BBH33_15200 or dho:Dia5BBH33_02840

2. GALU, EC 2.7.7.9
   UTP + Glucose-1-phosphate <=> PPi + UDP-glucose  (cytosol)
   Genes: dho:Dia5BBH33_01610 or dho:Dia5BBH33_15670 or dho:Dia5BBH33_07470 or dho:Dia5BBH33_15490 or dho:Dia5BBH33_15570

3. D-Altronate:NAD+ 3-oxidoreductase, EC 1.1.1.58
   D-Altronate + NAD <=> D-Tagaturonate + NADH + H+  (cytosol)
   Genes: sbu:SpiBuddy_3010

4. L-ribulose-5-phosphate 4-epimerase, EC 5.1.3.4
   L-ribulose-5-phosphate <=> D-Xylulose5-phosphate  (cytosol)
   Genes: dho:Dia5BBH33_20110

5. 2-Dehydro-3-deoxy-D-gluconate:NAD+ 5-oxidoreductase, EC 1.1.1.125, 1.1.1.127
   2-keto-3-deoxygluconate + NAD <=> 2,5-Diketo-3-deoxy-D-gluconate + NADH + H+  (cytosol)
   Genes: ppru:FDP22_19095

Genes: dho:Dia5BBH33_15200, dho:Dia5BBH33_02840, dho:Dia5BBH33_01610, dho:Dia5BBH33_15670, dho:Dia5BBH33_07470, dho:Dia5BBH33_15490, dho:Dia5BBH33_15570, sbu:SpiBuddy_3010, dho:Dia5BBH33_20110, ppru:FDP22_19095